A KEGG organism pathway
Organism: Deinococcus radiodurans (Prokaryotes > Bacteria > Deinococcota > Deinococcus)
The steps and any description are KEGG's general ones. This genome's genes are matched to them by orthology.

## Reaction sequence 1 (genes listed for only part of it)
Step 1: Malonyl-[acyl-carrier protein] => Malonyl-[acp] methyl ester. Reaction R09543. No gene is listed for this step.
Step 2: Malonyl-[acp] methyl ester => 3-Ketoglutaryl-[acp] methyl ester. Malonyl-[acp] methyl ester + Malonyl-[acyl-carrier protein] <=> 3-Ketoglutaryl-[acp] methyl ester + CO2 + Acyl-carrier protein (R10115, EC 2.3.1.179). Catalysed by 3-oxoacyl-[acyl-carrier-protein] synthase II: DR_1941.
Step 3: 3-Ketoglutaryl-[acp] methyl ester => 3-Hydroxyglutaryl-[acp] methyl ester. 3-Ketoglutaryl-[acp] methyl ester + NADPH + H+ <=> 3-Hydroxyglutaryl-[acp] methyl ester + NADP+ (R10116, EC 1.1.1.100). Catalysed by 3-oxoacyl-[acyl-carrier protein] reductase: DR_1943, DR_0822.
Step 4: 3-Hydroxyglutaryl-[acp] methyl ester => Enoylglutaryl-[acp] methyl ester. 3-Hydroxyglutaryl-[acp] methyl ester <=> Enoylglutaryl-[acp] methyl ester + H2O (R10117, EC 4.2.1.59). Catalysed by 3-hydroxyacyl-[acyl-carrier-protein] dehydratase: fabZ (DR_1074).
Step 5: Enoylglutaryl-[acp] methyl ester => Glutaryl-[acp] methyl ester. Enoylglutaryl-[acp] methyl ester + NADPH + H+ <=> Glutaryl-[acp] methyl ester + NADP+ (R10118, EC 1.3.1.10). Catalysed by enoyl-[acyl-carrier protein] reductase I: DR_1967.
Step 6: Glutaryl-[acp] methyl ester => 3-Ketopimeloyl-[acp] methyl ester. Glutaryl-[acp] methyl ester + Malonyl-[acyl-carrier protein] <=> 3-Ketopimeloyl-[acp] methyl ester + CO2 + Acyl-carrier protein (R10119, EC 2.3.1.179). Catalysed by 3-oxoacyl-[acyl-carrier-protein] synthase II: DR_1941.
Step 7: 3-Ketopimeloyl-[acp] methyl ester => 3-Hydroxypimeloyl-[acp] methyl ester. 3-Ketopimeloyl-[acp] methyl ester + NADPH + H+ <=> 3-Hydroxypimeloyl-[acp] methyl ester + NADP+ (R10120, EC 1.1.1.100). Catalysed by 3-oxoacyl-[acyl-carrier protein] reductase: DR_1943, DR_0822.
Step 8: 3-Hydroxypimeloyl-[acp] methyl ester => Enoylpimeloyl-[acp] methyl ester. 3-Hydroxypimeloyl-[acp] methyl ester <=> Enoylpimeloyl-[acp] methyl ester + H2O (R10121, EC 4.2.1.59). Catalysed by 3-hydroxyacyl-[acyl-carrier-protein] dehydratase: fabZ.
Step 9: Enoylpimeloyl-[acp] methyl ester => Pimeloyl-[acyl-carrier protein] methyl ester. Enoylpimeloyl-[acp] methyl ester + NADPH + H+ <=> Pimeloyl-[acyl-carrier protein] methyl ester + NADP+ (R10122, EC 1.3.1.10). Catalysed by enoyl-[acyl-carrier protein] reductase I: DR_1967.
Step 10: Pimeloyl-[acyl-carrier protein] methyl ester => Pimeloyl-[acyl-carrier protein]. Reaction R09725. No gene is listed for this step.

## Further reactions
  Biotin => Biotinyl-5'-AMP. ATP + Biotin <=> Diphosphate + Biotinyl-5'-AMP (R01074, EC 6.3.4.15). Catalysed by BirA family transcriptional regulator, biotin operon repressor / biotin---[acetyl-CoA-carboxylase] ligase: DR_2341.
  Biotinyl-5'-AMP => Holo-[carboxylase]. Biotinyl-5'-AMP + Apo-[carboxylase] <=> AMP + Holo-[carboxylase] (R05145, EC 6.3.4.15). Catalysed by BirA family transcriptional regulator, biotin operon repressor / biotin---[acetyl-CoA-carboxylase] ligase: DR_2341.

## Compounds on the reference map, across all species
L-Lysine; Urea; Biotin; 7,8-Diaminononanoate; Pimeloyl-CoA; 8-Amino-7-oxononanoate; Malonyl-[acyl-carrier protein]; Biotinyl-CoA; Dethiobiotin; Pimelate; Biocytin; Biotinyl-5'-AMP; Holo-[carboxylase]; Malonyl-[acp] methyl ester; Pimeloyl-[acyl-carrier protein]; Pimeloyl-[acyl-carrier protein] methyl ester; 3-Ketoglutaryl-[acp] methyl ester; 3-Hydroxyglutaryl-[acp] methyl ester; Enoylglutaryl-[acp] methyl ester; Glutaryl-[acp] methyl ester; 3-Ketopimeloyl-[acp] methyl ester; 3-Hydroxypimeloyl-[acp] methyl ester; Enoylpimeloyl-[acp] methyl ester; Bisnorbiotin; Tetranorbiotin; Biotin sulfoxide; Biotin sulfone; Long-chain acyl-[acyl-carrier protein]; 8-Amino-7-(carboxyamino)nonanoate

The pathway described above: Biotin metabolism - Deinococcus radiodurans
KEGG pathway dra00780
Class: Metabolism > Metabolism of cofactors and vitamins

Biotin (vitamin H or vitamin B7) is the essential cofactor of biotin-dependent carboxylases, such as pyruvate carboxylase and acetyl-CoA carboxylase. Mammals cannot synthesize biotin, while in bacteria, fungi, and plants it is synthesized from pimelate thioester through different pathways. In E. coli and many organisms, pimelate thioester is derived from malonyl-ACP. The pathway starts with the methylation to malonyl-ACP methyl ester, followed by the fatty acid chain elongation cycle to form pimeloyl-ACP methyl ester, which is then demethylated to form pimeloyl-ACP. Pimeloyl-ACP is converted to biotin through the final four steps in the biotin bicyclic ring assembly, which are conserved among biotin-producing organisms. In B. subtilis, biotin is derived from pimeloyl-ACP formed by oxidative cleavage of long-chain acyl-ACPs. Some bacteria synthesize biotin from pimeloyl-CoA derived from pimelate. Biotin is covalently attached to biotin-dependent carboxylase by biotin protein ligase, also known as holocarboxylase synthase in mammals, to form an active holocarboxylase. After degradation of the biotinylated carboxylase into biocytin, it is further degraded by biotinidase to release free biotin, which is recycled in holocarboxylase synthesis. Biotin is catabolized by beta-oxidation of the valeric acid side chain or oxidation of sulfur in the heterocyclic ring.

## Related pathways
  Fatty acid biosynthesis; Lysine degradation
